Organism: Geomonas terrae. Proteins placed by automatic annotation (unreviewed entries).

Member: tRNA (guanine(46)-N(7))-methyltransferase (EC 2.1.1.33). Genes: trmB (E4633_15015, A0A4S1CDS1)
  guanosine(46) in tRNA + S-adenosyl-L-methionine = N(7)-methylguanosine(46) in tRNA + S-adenosyl-L-homocysteine [RHEA:42708]

Pathway: N(7)-methylguanine-tRNA biosynthesis (trna modification) in Geomonas terrae.
